2518605.3 (emmamglass/ProbioticsAndWomensHealth): Toluene degradation
Organism: Segatella hominis
4 reactions and 3 genes.
The model file names no subsystems; reactions are grouped by the subsystem or pathway that their identifiers have in BiGG, VMH, KEGG or MetaCyc, so a group may be only a fragment of its pathway.
Gene identifiers with a prefix, such as psyg:AK825_07395, appear to be sequence matches in KEGG and can belong to other species.

reaction | equation | compartment | EC | gene rule | PMID
rxn02540_c: Toluene,NADPH:oxogen oxidoreductase (2-hydroxylating) | Toluol + NADPH + O2 + H+ → o-Cresol + H2O + NADP | cytosol | 1.14.13.7 | psyg:AK825_07395 | -
rxn02577_c: o-Cresol,NADPH:oxogen oxidoreductase (2-hydroxylating) | NADPH + O2 + H+ + o-Cresol → 3-Methylcatechol + H2O + NADP | cytosol | 1.14.13.7 | psyg:AK825_07395 | -
rxn16084_c: Dienelactone Hydrolase | 2-Chloro-5-methyl-cis-dienelactone + H2O ⇌ 2-Chloro-5-methylmaleylacetate + H+ | cytosol | 3.1.1.45 | thc:TCCBUS3UF1_17280 or bbt:BBta_4503 | -
rxn16082_c: Dienelactone Hydrolase | 3-Chloro-2-methylmaleylacetate + H+ → 3-Chloro-2-methyldienelactone + H2O | cytosol | 3.1.1.45 | thc:TCCBUS3UF1_17280 or bbt:BBta_4503 | -

Genes: psyg:AK825_07395, thc:TCCBUS3UF1_17280, bbt:BBta_4503